# Base excision repair - Candidatus Kinetoplastidibacterium blastocrithidiae (ex Strigomonas culicis)
KEGG pathway kbl03410
Organism: Candidatus Kinetoplastidibacterium blastocrithidiae (ex Strigomonas culicis) (Prokaryotes > Bacteria > Betaproteobacteria > Kinetoplastidibacterium)
Genes are placed on KEGG's reference pathway by orthology. The organism may not use every step.
Class: Genetic Information Processing > Replication and repair

Genes:
  CKBE_00593: endonuclease III [K10773; EC 3.2.2.-, 4.2.99.18]
  CKBE_00090: uracil-DNA glucosyllase [K03648; EC 3.2.2.27]
  CKBE_00258: formamidopyrimidine-DNA glucosyllase [K10563; EC 3.2.2.23, 4.2.99.18]
  CKBE_00321: DNA-3-methyladenine glucosyllase II [K01247; EC 3.2.2.21]
  CKBE_00088: exodeoxyribonuclease III [K01142; EC 3.1.11.2]
  CKBE_00405: exodeoxyribonuclease III 1 [K01142; EC 3.1.11.2]
  polA (CKBE_00523): DNA polymerase I [K02335; EC 2.7.7.7]
  recJ (CKBE_00427): single-stranded-DNA-specific exonuclease [K07462; EC 3.1.-.-]
  ligA (CKBE_00597): DNA ligase [K01972; EC 6.5.1.2]
